Parabacteroides johnsonii DSM 18315

Carbohydrate-active enzymes of this genome, by CAZy family (locus or protein name [GenBank protein]).
Taxonomy ID: 537006
Lineage: cellular organisms; Bacteria; Pseudomonadati; FCB group; Bacteroidota/Chlorobiota group; Bacteroidota; Bacteroidia; Bacteroidales; Tannerellaceae; Parabacteroides; Parabacteroides johnsonii
Glycoside Hydrolases (GH) in 135 proteins; GlycosylTransferases (GT) in 65 proteins; Polysaccharide Lyases (PL) in 5 proteins; Carbohydrate Esterases (CE) in 10 proteins; Carbohydrate-Binding Modules (CBM) in 22 proteins

GH2
  NQ564_14900 [UWP42182.1]
  NQ564_18075 [UWP42782.1]
  NQ564_07740 [UWP44427.1]
  NQ564_15190 [UWP42235.1]
  NQ564_11680 [UWP41573.1]
  NQ564_10205 [UWP41299.1]
  NQ564_08695 [UWP44849.1]
  NQ564_18230 [UWP42808.1]
  NQ564_13990 [UWP42004.1]
  NQ564_10835 [UWP41420.1]
  NQ564_18500 [UWP42858.1]
  NQ564_18440 [UWP42847.1]
  NQ564_06650 [UWP44221.1]
  NQ564_18030 [UWP42773.1]
  NQ564_04000 [UWP43729.1]
  NQ564_15565 [UWP42309.1]
  NQ564_09880 [UWP41239.1]
  NQ564_02205 [UWP43399.1]
  NQ564_10210 [UWP41300.1]
GH2+CBM32
  NQ564_02295 [UWP43417.1]
  NQ564_09845 (fragment) [UWP44852.1]
GH3
  NQ564_13525 [UWP41915.1]
  NQ564_11115 [UWP41468.1]
  NQ564_08675 [UWP44599.1]
GH5
  NQ564_18225 [UWP42807.1]
GH10
  NQ564_18200 [UWP42802.1]
  NQ564_18205 [UWP42803.1]
GH13
  NQ564_19040 [UWP42949.1]
GH16
  NQ564_18080 [UWP42783.1]
  NQ564_14950 [UWP42192.1]
GH20
  NQ564_06620 [UWP44216.1]
  NQ564_15170 [UWP44876.1]
  NQ564_13560 [UWP41921.1]
  NQ564_13420 [UWP41895.1]
  NQ564_04255 [UWP43780.1]
  NQ564_03230 [UWP43580.1]
  NQ564_16155 [UWP42421.1]
  NQ564_18070 [UWP42781.1]
GH23
  NQ564_04535 [UWP43832.1]
  NQ564_06405 [UWP44178.1]
GH23+CBM50+CBM50
  NQ564_13655 [UWP41939.1]
GH24
  NQ564_00335 [UWP43055.1]
  NQ564_12095 [UWP41643.1]
  NQ564_11585 [UWP41555.1]
  NQ564_05280 [UWP43974.1]
GH28
  NQ564_16730 [UWP42531.1]
  NQ564_16715 [UWP44884.1]
  NQ564_16720 (fragment) [UWP42529.1]
GH29
  NQ564_14630 [UWP42129.1]
  NQ564_15185 [UWP42234.1]
GH30
  NQ564_08185 [UWP44509.1]
GH31
  NQ564_14935 [UWP42189.1]
  NQ564_03010 [UWP43537.1]
GH31+CBM32
  NQ564_04790 [UWP43879.1]
GH32
  NQ564_14325 [UWP42069.1]
GH35+CBM32
  NQ564_08180 [UWP44508.1]
GH36
  NQ564_06475 [UWP44191.1]
GH43
  NQ564_05365 [UWP43991.1]
  NQ564_10215 (fragment) [UWP41301.1]
  NQ564_15830 [UWP42361.1]
  NQ564_07890 [UWP44455.1]
  NQ564_06300 [UWP44161.1]
GH43+CBM91
  NQ564_11955 [UWP41624.1]
GH51
  NQ564_06625 [UWP44217.1]
  NQ564_08190 [UWP44510.1]
  NQ564_03995 [UWP43728.1]
GH57
  NQ564_02480 [UWP43449.1]
GH73
  NQ564_12790 [UWP41778.1]
  NQ564_05550 [UWP44025.1]
  NQ564_00870 [UWP43157.1]
  NQ564_13730 [UWP41953.1]
GH73+CBM50
  NQ564_01765 [UWP43316.1]
GH76
  NQ564_17010 [UWP42578.1]
GH78
  NQ564_15880 [UWP42369.1]
  NQ564_00160 [UWP43023.1]
  NQ564_09495 [UWP44758.1]
  NQ564_07745 [UWP44428.1]
  NQ564_15550 [UWP42306.1]
  NQ564_07140 [UWP44315.1]
  NQ564_07135 [UWP44314.1]
GH84
  NQ564_04755 [UWP43872.1]
GH88
  NQ564_18540 [UWP42866.1]
  NQ564_13165 [UWP41851.1]
  NQ564_15980 [UWP42388.1]
GH89
  NQ564_14940 [UWP42190.1]
GH92
  NQ564_16930 [UWP42562.1]
  NQ564_02895 [UWP43520.1]
  NQ564_04660 [UWP44819.1]
  NQ564_14025 [UWP42011.1]
  NQ564_04030 [UWP43735.1]
  NQ564_18015 [UWP42770.1]
  NQ564_02900 [UWP43521.1]
  NQ564_16740 [UWP42533.1]
  NQ564_04655 [UWP43853.1]
  NQ564_03235 [UWP43581.1]
  NQ564_07530 [UWP44386.1]
GH95
  NQ564_11685 [UWP41574.1]
  NQ564_13195 [UWP41857.1]
  NQ564_14755 [UWP42153.1]
GH97
  NQ564_03645 [UWP43662.1]
GH97+GH97
  NQ564_19005 [UWP42945.1]
GH105
  NQ564_08715 [UWP44606.1]
  NQ564_08415 [UWP44552.1]
  NQ564_10565 [UWP41369.1]
  NQ564_04075 (fragment) [UWP43744.1]
GH106
  NQ564_16725 [UWP42530.1]
  NQ564_13055 [UWP41829.1]
  NQ564_08095 (fragment) [UWP44493.1]
  NQ564_03310 [UWP43596.1]
  NQ564_15545 [UWP42305.1]
  NQ564_14345 [UWP42073.1]
GH109
  NQ564_07780 [UWP44435.1]
GH110
  NQ564_15110 [UWP44873.1]
GH123
  NQ564_13225 [UWP41863.1]
GH125
  NQ564_17005 [UWP42577.1]
GH127
  NQ564_03900 [UWP43710.1]
  NQ564_03905 [UWP43711.1]
GH130
  NQ564_04035 [UWP43736.1]
  NQ564_18445 [UWP42848.1]
GH133
  NQ564_02470 [UWP43447.1]
GH141
  NQ564_04045 [UWP43738.1]
GH154
  NQ564_15320 [UWP42260.1]
  NQ564_13160 [UWP41850.1]
GH156
  NQ564_16735 [UWP42532.1]
GH159
  NQ564_09840 [UWP41232.1]
GH164
  NQ564_14185 [UWP42043.1]
GH171
  NQ564_18725 [UWP44892.1]
GH177
  NQ564_10845 [UWP41422.1]
GHnc
  NQ564_07670 [UWP44413.1]
GT1
  NQ564_02725 (fragment) [UWP43489.1]
  NQ564_18925 [UWP42932.1]
  NQ564_02730 (fragment) [UWP43490.1]
GT2
  NQ564_00050 [UWP43001.1]
  NQ564_05510 [UWP44017.1]
  NQ564_06790 [UWP44247.1]
  NQ564_06635 [UWP44219.1]
  NQ564_16640 [UWP42514.1]
  NQ564_04165 [UWP43762.1]
  NQ564_06740 [UWP44237.1]
  NQ564_06775 [UWP44244.1]
  NQ564_02715 [UWP43487.1]
  NQ564_11385 [UWP41517.1]
  NQ564_16305 [UWP42451.1]
  NQ564_06780 [UWP44245.1]
  NQ564_02745 [UWP43493.1]
  NQ564_09375 [UWP44734.1]
  NQ564_11885 [UWP44863.1]
  NQ564_02710 [UWP43486.1]
  NQ564_08385 [UWP44547.1]
  NQ564_09370 [UWP44733.1]
  NQ564_07365 [UWP44353.1]
  NQ564_16650 [UWP42516.1]
  NQ564_06765 [UWP44242.1]
  NQ564_11350 (fragment) [UWP44859.1]
  NQ564_16630 [UWP42512.1]
  NQ564_05490 [UWP44013.1]
GT3
  NQ564_01900 [UWP43341.1]
GT4
  NQ564_16635 [UWP42513.1]
  NQ564_06745 [UWP44238.1]
  NQ564_11300 [UWP41501.1]
  NQ564_02735 [UWP43491.1]
  NQ564_16585 [UWP42503.1]
  NQ564_02475 [UWP43448.1]
  NQ564_05520 [UWP44019.1]
  NQ564_05525 [UWP44020.1]
  NQ564_09400 [UWP44739.1]
  NQ564_05505 [UWP44016.1]
  NQ564_11395 [UWP41519.1]
  NQ564_11310 [UWP41503.1]
GT4+CE4
  NQ564_00505 [UWP43087.1]
GT5
  NQ564_02490 (fragment) [UWP43451.1]
GT9
  NQ564_16295 [UWP42449.1]
GT19
  NQ564_13805 (LpxB) [UWP41968.1]
GT23
  NQ564_16580 [UWP42502.1]
GT26
  NQ564_09410 [UWP44741.1]
GT28
  NQ564_13890 (MurG) [UWP41984.1]
GT30
  NQ564_11825 [UWP41601.1]
GT32
  NQ564_16310 [UWP42452.1]
GT35
  NQ564_01895 (GlgP) [UWP43340.1]
GT51
  NQ564_03380 (MtgA) [UWP43609.1]
  NQ564_03740 [UWP43678.1]
  NQ564_03315 (PbpC) [UWP43597.1]
GT119
  NQ564_13895 [UWP41985.1]
  NQ564_09235 (RodA) [UWP44706.1]
GT121
  NQ564_17205 [UWP42615.1]
GT122
  NQ564_09380 [UWP44735.1]
  NQ564_05500 [UWP44015.1]
GT128
  NQ564_02720 [UWP43488.1]
GTnc
  NQ564_16615 [UWP42509.1]
  NQ564_06800 [UWP44249.1]
  NQ564_10715 [UWP41397.1]
  NQ564_03045 [UWP43544.1]
  NQ564_06750 [UWP44239.1]
  NQ564_03040 [UWP43543.1]
PL8
  NQ564_03760 [UWP43682.1]
PL33
  NQ564_18535 [UWP42865.1]
PL35
  NQ564_17430 [UWP42658.1]
  NQ564_15975 [UWP42387.1]
PLnc
  NQ564_04055 [UWP43740.1]
CE4
  NQ564_15935 [UWP42379.1]
CE7
  NQ564_11865 [UWP41609.1]
CE9
  NQ564_09825 (NagA) [UWP41229.1]
  NQ564_09820 (NagA) [UWP41228.1]
CE11
  NQ564_01740 [UWP43311.1]
CE15
  NQ564_09850 [UWP41233.1]
CE20
  NQ564_14350 [UWP42074.1]
  NQ564_15290 [UWP42254.1]
CEnc
  NQ564_08420 [UWP44553.1]
CBM20+CBM20+GH77
  NQ564_00015 [UWP42995.1]
CBM32+GH2
  NQ564_16290 [UWP42448.1]
CBM48+GH13
  NQ564_08685 [UWP44601.1]
CBM50
  NQ564_00440 [UWP43074.1]
CBM50+CBM50
  NQ564_17055 [UWP42587.1]
CBM50+CBM50+CBM50
  NQ564_07490 [UWP44378.1]
CBM51
  NQ564_05425 [UWP44000.1]
CBM62
  NQ564_17195 [UWP42613.1]
CBM67+GH78
  NQ564_07130 [UWP44313.1]
CBM93+GH33
  NQ564_15285 [UWP42253.1]
CBMnc
  NQ564_17510 [UWP42673.1]
  NQ564_17485 [UWP42668.1]
  NQ564_17465 [UWP42664.1]
  NQ564_02890 [UWP43519.1]
CBMnc+GH78
  NQ564_02650 [UWP43479.1]